Regulon: Aqcoe5G426200 targets
Species: Aquilegia coerulea
Database: PlantRegMap
Method: promoter scan with the factor's binding motif, no further support

Genes with the motif in their promoter (363):
Aqcoe4G032500, Aqcoe6G283200, Aqcoe2G185800, Aqcoe5G421700, Aqcoe4G305900, Aqcoe5G033200, Aqcoe5G135400, Aqcoe5G105900, Aqcoe1G093500, Aqcoe1G063700, Aqcoe4G216900, Aqcoe6G086500, Aqcoe7G148500, Aqcoe4G011000, Aqcoe5G107300, Aqcoe5G207400, Aqcoe3G229700, Aqcoe6G307700, Aqcoe2G129000, Aqcoe3G349700, Aqcoe6G000900, Aqcoe5G299000, Aqcoe7G071400, Aqcoe5G186200, Aqcoe5G033300,
Aqcoe1G408600, Aqcoe4G221100, Aqcoe7G141500, Aqcoe7G368600, Aqcoe6G091100, Aqcoe5G206400, Aqcoe1G224900, Aqcoe5G360500, Aqcoe2G336100, Aqcoe7G248600, Aqcoe7G282200, Aqcoe1G169900, Aqcoe4G280500, Aqcoe7G174900, Aqcoe4G268000, Aqcoe1G085000, Aqcoe1G047700, Aqcoe1G317600, Aqcoe5G174900, Aqcoe1G335300, Aqcoe5G254500, Aqcoe3G151900, Aqcoe2G063000, Aqcoe6G297900, Aqcoe1G193300,
Aqcoe7G157900, Aqcoe2G144800, Aqcoe5G386800, Aqcoe3G400300, Aqcoe7G135400, Aqcoe3G155600, Aqcoe2G163500, Aqcoe1G139400, Aqcoe1G300500, Aqcoe1G138300, Aqcoe1G252800, Aqcoe5G151800, Aqcoe1G215700, Aqcoe4G038000, Aqcoe1G002400, Aqcoe7G112400, Aqcoe4G159200, Aqcoe1G400500, Aqcoe0009s0002, Aqcoe2G429700, Aqcoe2G221600, Aqcoe6G095500, Aqcoe7G263200, Aqcoe5G031800, Aqcoe3G069600,
Aqcoe1G129900, Aqcoe4G251000, Aqcoe7G094900, Aqcoe5G182800, Aqcoe1G357000, Aqcoe2G421700, Aqcoe6G008300, Aqcoe1G062100, Aqcoe5G356200, Aqcoe1G165000, Aqcoe3G332300, Aqcoe7G004200, Aqcoe5G422500, Aqcoe7G191700, Aqcoe3G379700, Aqcoe5G443100, Aqcoe1G483700, Aqcoe2G158800, Aqcoe2G341700, Aqcoe5G266000, Aqcoe4G159600, Aqcoe3G361000, Aqcoe5G265900, Aqcoe6G041600, Aqcoe6G094200,
Aqcoe1G204700, Aqcoe5G310200, Aqcoe6G020500, Aqcoe1G378500, Aqcoe1G253200, Aqcoe2G021200, Aqcoe5G192300, Aqcoe6G089700, Aqcoe1G372000, Aqcoe3G282100, Aqcoe3G411500, Aqcoe4G140200, Aqcoe2G332400, Aqcoe3G243100, Aqcoe5G179100, Aqcoe1G192300, Aqcoe4G125600, Aqcoe1G272000, Aqcoe3G331700, Aqcoe4G311600, Aqcoe6G086600, Aqcoe7G107000, Aqcoe2G288200, Aqcoe1G502400, Aqcoe3G125600,
Aqcoe5G439100, Aqcoe1G173100, Aqcoe5G310600, Aqcoe3G252100, Aqcoe1G131300, Aqcoe5G403100, Aqcoe5G404200, Aqcoe7G095500, Aqcoe6G324300, Aqcoe1G126800, Aqcoe2G020800, Aqcoe6G111500, Aqcoe3G327700, Aqcoe7G348100, Aqcoe4G055100, Aqcoe7G233900, Aqcoe2G131500, Aqcoe5G140100, Aqcoe4G139100, Aqcoe3G377500, Aqcoe4G195200, Aqcoe2G404300, Aqcoe1G274100, Aqcoe6G081700, Aqcoe6G071000,
Aqcoe3G105200, Aqcoe6G003000, Aqcoe1G319500, Aqcoe7G046600, Aqcoe5G392200, Aqcoe3G101700, Aqcoe1G384100, Aqcoe5G116400, Aqcoe1G092400, Aqcoe3G108700, Aqcoe2G332300, Aqcoe3G110800, Aqcoe2G356200, Aqcoe7G095000, Aqcoe1G081000, Aqcoe2G122600, Aqcoe6G307800, Aqcoe5G163800, Aqcoe6G316200, Aqcoe5G017100, Aqcoe3G411300, Aqcoe4G022300, Aqcoe4G183600, Aqcoe1G342600, Aqcoe4G047500,
Aqcoe3G108400, Aqcoe2G361100, Aqcoe1G264100, Aqcoe7G077400, Aqcoe3G027300, Aqcoe3G020100, Aqcoe4G014000, Aqcoe7G036800, Aqcoe1G160500, Aqcoe2G298500, Aqcoe6G307100, Aqcoe5G090800, Aqcoe2G255600, Aqcoe1G410900, Aqcoe2G071400, Aqcoe1G300700, Aqcoe5G042200, Aqcoe2G003500, Aqcoe2G414100, Aqcoe1G463600, Aqcoe2G136600, Aqcoe4G005000, Aqcoe1G164700, Aqcoe4G202000, Aqcoe2G296300,
Aqcoe2G122800, Aqcoe5G215100, Aqcoe6G296900, Aqcoe5G350000, Aqcoe5G407200, Aqcoe5G098600, Aqcoe1G076700, Aqcoe1G046800, Aqcoe7G136200, Aqcoe6G095600, Aqcoe2G429300, Aqcoe7G260500, Aqcoe5G069300, Aqcoe2G429800, Aqcoe5G359800, Aqcoe4G153300, Aqcoe7G392500, Aqcoe6G008400, Aqcoe3G024900, Aqcoe5G058300, Aqcoe6G026500, Aqcoe0094s0001, Aqcoe2G195800, Aqcoe1G385800, Aqcoe2G080900,
Aqcoe4G234700, Aqcoe1G060700, Aqcoe2G303400, Aqcoe3G140200, Aqcoe1G497700, Aqcoe1G080900, Aqcoe5G248000, Aqcoe1G115800, Aqcoe1G259300, Aqcoe6G243700, Aqcoe3G087600, Aqcoe6G232200, Aqcoe4G021400, Aqcoe5G255900, Aqcoe1G313100, Aqcoe6G028000, Aqcoe7G001600, Aqcoe4G304600, Aqcoe1G396900, Aqcoe1G350800, Aqcoe7G196900, Aqcoe6G278100, Aqcoe3G136000, Aqcoe1G420000, Aqcoe5G166700,
Aqcoe7G416400, Aqcoe4G150600, Aqcoe2G035900, Aqcoe1G360400, Aqcoe2G281300, Aqcoe5G461800, Aqcoe4G233000, Aqcoe4G079300, Aqcoe1G328600, Aqcoe4G149100, Aqcoe1G138400, Aqcoe6G277200, Aqcoe6G157700, Aqcoe5G166600, Aqcoe4G247000, Aqcoe7G079100, Aqcoe6G315300, Aqcoe4G263100, Aqcoe3G150000, Aqcoe2G016200, Aqcoe7G054700, Aqcoe2G107400, Aqcoe3G108600, Aqcoe3G367700, Aqcoe7G195900,
Aqcoe2G385100, Aqcoe7G107100, Aqcoe2G325300, Aqcoe0331s0001, Aqcoe2G106200, Aqcoe0103s0002, Aqcoe2G020400, Aqcoe4G011400, Aqcoe2G035100, Aqcoe3G193500, Aqcoe6G005600, Aqcoe3G368900, Aqcoe6G134000, Aqcoe2G108500, Aqcoe3G415400, Aqcoe1G093400, Aqcoe2G280400, Aqcoe5G009600, Aqcoe7G153000, Aqcoe2G250600, Aqcoe6G103200, Aqcoe3G398700, Aqcoe1G225600, Aqcoe1G280000, Aqcoe6G232100,
Aqcoe1G293800, Aqcoe5G177000, Aqcoe5G126100, Aqcoe2G211800, Aqcoe5G242400, Aqcoe5G255800, Aqcoe7G381000, Aqcoe2G035800, Aqcoe3G376500, Aqcoe0033s0001, Aqcoe2G378700, Aqcoe1G473800, Aqcoe7G415500, Aqcoe3G065100, Aqcoe1G151700, Aqcoe6G164300, Aqcoe2G309200, Aqcoe4G256500, Aqcoe7G098000, Aqcoe4G244300, Aqcoe1G107300, Aqcoe1G190700, Aqcoe0035s0003, Aqcoe6G140900, Aqcoe1G363500,
Aqcoe2G211200, Aqcoe7G299100, Aqcoe7G253100, Aqcoe3G263800, Aqcoe5G245300, Aqcoe1G257000, Aqcoe1G463800, Aqcoe7G365900, Aqcoe2G227500, Aqcoe2G341800, Aqcoe6G014200, Aqcoe6G112100, Aqcoe2G384000, Aqcoe3G412200, Aqcoe6G133500, Aqcoe6G316500, Aqcoe1G061900, Aqcoe4G185200, Aqcoe5G365500, Aqcoe0023s0002, Aqcoe1G030700, Aqcoe4G284100, Aqcoe7G443600, Aqcoe7G109500, Aqcoe6G212300,
Aqcoe1G363600, Aqcoe5G398300, Aqcoe3G414900, Aqcoe4G088100, Aqcoe7G167200, Aqcoe5G375800, Aqcoe1G084900, Aqcoe6G091300, Aqcoe6G117200, Aqcoe3G219300, Aqcoe1G011000, Aqcoe2G128500, Aqcoe0038s0001
